Triacylglycerol biosynthesis in Xanthomonas hyacinthi

Class: Glycerolipid metabolism. Proteins placed by automatic annotation (unreviewed entries).

Member: diacylglycerol O-acyltransferase (EC 2.3.1.20). Genes: XhyaCFBP1156_02935 (A0A2S7F1L3)
  an acyl-CoA + a 1,2-diacyl-sn-glycerol = a triacyl-sn-glycerol + CoA [RHEA:10868]
